Organism: Oryza minuta

Inferred computationally, by protein orthology, from the curated rice pathway; names of forms and residue numbers follow that pathway's proteins.

Steps in order:

Step 1. Glucosamine--fructose-6-phosphate aminotransferase (isomerizing)
Fru(6)P + L-Gln -> L-Glu + GlcN6P
Takes place in: cytosol
Catalysed by: Homologues of glucosamine--fructose-6-phosphate aminotransferase 1 (LOC_OS12G03720.1), L-glutamine:D-fructose-6-phosphate transaminase (isomerizing) activity (EC 2.6.1.16)
Where:
  Fru(6)P = beta-D-fructofuranose 6-phosphate(2-)
  L-Gln = L-glutamine zwitterion
  L-Glu = L-glutamate(1-)
  GlcN6P = alpha-D-glucosamine 6-phosphate(1-)
  Homologues of glucosamine--fructose-6-phosphate aminotransferase 1 (LOC_OS12G03720.1) = any of MiLcomp143628_c0_seq2, MiLcomp143628_c0_seq3, MiLcomp143628_c0_seq4, MiLcomp143628_c0_seq1
Leads to: step 2

Step 2. Glucosamine-phosphate N-acetyltransferase
Ac-CoA + GlcN6P -> CoA-SH + AcGlcN6P
Takes place in: cytosol
Catalysed by: MiLcomp8074_c0_seq1, glucosamine 6-phosphate N-acetyltransferase activity (EC 2.3.1.4)
Where:
  Ac-CoA = acetyl-CoA(4-)
  CoA-SH = coenzyme A(4-)
  AcGlcN6P = N-acetyl-D-glucosamine 6-phosphate(2-)
Leads to: step 3

Step 3. Phosphoacetylglucosamine mutase
AcGlcN6P -> AcGlcN1P
Takes place in: cytosol
Catalysed by: Homologues of phosphoacetylglucosamine mutase (LOC_OS07G09720.1), phosphoacetylglucosamine mutase activity (EC 5.4.2.3)
Where:
  AcGlcN1P = N-acetyl-alpha-D-glucosamine 1-phosphate(2-)
  Homologues of phosphoacetylglucosamine mutase (LOC_OS07G09720.1) = any of MiLcomp132888_c0_seq14, MiLcomp132888_c0_seq12, MiLcomp135623_c0_seq1, MiLcomp132888_c0_seq7

Participating genes (9): MiLcomp132888_c0_seq12, MiLcomp132888_c0_seq14, MiLcomp132888_c0_seq7, MiLcomp135623_c0_seq1, MiLcomp143628_c0_seq1, MiLcomp143628_c0_seq2, MiLcomp143628_c0_seq3, MiLcomp143628_c0_seq4, MiLcomp8074_c0_seq1

Pathway: UDP-N-acetylgalactosamine biosynthesis
Plant Reactome R-OMI-1119386; GO: UDP-N-acetylgalactosamine biosynthetic process (GO:0019277)

Part of: Secondary metabolism